Organism: Caryophanon latum. Proteins placed by automatic annotation (unreviewed entries).

Member: UDP-N-acetylglucosamine diphosphorylase (EC 2.7.7.23); glucosamine-1-phosphate N-acetyltransferase (EC 2.3.1.157). Genes: glmU (A6K76_07495, A0A1C0YYS3)
  N-acetyl-alpha-D-glucosamine 1-phosphate + UTP + H(+) = UDP-N-acetyl-alpha-D-glucosamine + diphosphate [RHEA:13509]
  alpha-D-glucosamine 1-phosphate + acetyl-CoA = N-acetyl-alpha-D-glucosamine 1-phosphate + CoA + H(+) [RHEA:13725]

Pathway: LPS lipid A biosynthesis (bacterial outer membrane biogenesis) in Caryophanon latum.
